A KEGG organism pathway
Organism: Rhodoblastus sp. SSC7 (Prokaryotes > Bacteria > Alphaproteobacteria > Rhodoblastus)
The steps and any description are KEGG's general ones. This genome's genes are matched to them by orthology.
Only part of this genome's gene assignments is listed here.

## Reaction sequence 1
1. Pantothenate => D-4'-Phosphopantothenate. ATP + Pantothenate <=> ADP + D-4'-Phosphopantothenate (R03018, EC 2.7.1.33). Catalysed by type I pantothenate kinase: HZY79_06705.
2. D-4'-Phosphopantothenate => (R)-4'-Phosphopantothenoyl-L-cysteine. CTP + D-4'-Phosphopantothenate + L-Cysteine <=> CMP + Diphosphate + (R)-4'-Phosphopantothenoyl-L-cysteine (R04231, EC 6.3.2.5). Catalysed by phosphopantothenoylcysteine decarboxylase / phosphopantothenate---cysteine ligase: coaBC (HZY79_01470).
3. (R)-4'-Phosphopantothenoyl-L-cysteine => Pantetheine 4'-phosphate. (R)-4'-Phosphopantothenoyl-L-cysteine <=> Pantetheine 4'-phosphate + CO2 (R03269, EC 4.1.1.36). Catalysed by phosphopantothenoylcysteine decarboxylase / phosphopantothenate---cysteine ligase: coaBC.
4. Pantetheine 4'-phosphate <=> Dephospho-CoA. ATP + Pantetheine 4'-phosphate <=> Diphosphate + Dephospho-CoA (R03035, EC 2.7.7.3). Catalysed by pantetheine-phosphate adenylyltransferase: coaD (HZY79_11900).
5. Dephospho-CoA => CoA. ATP + Dephospho-CoA <=> ADP + CoA (R00130, EC 2.7.1.24). Catalysed by dephospho-CoA kinase: HZY79_04030.

## Reaction sequence 2 (genes listed for only part of it)
1. L-Valine <=> 3-Methyl-2-oxobutanoic acid. L-Valine + 2-Oxoglutarate <=> 3-Methyl-2-oxobutanoic acid + L-Glutamate (R01214, EC 2.6.1.42). Catalysed by branched-chain amino acid aminotransferase: HZY79_13845.
2. 3-Methyl-2-oxobutanoic acid => 2-Dehydropantoate. 5,10-Methylenetetrahydrofolate + 3-Methyl-2-oxobutanoic acid + H2O <=> Tetrahydrofolate + 2-Dehydropantoate (R01226, EC 2.1.2.11). Catalysed by 3-methyl-2-oxobutanoate hydroxymethyltransferase: panB (HZY79_14595).
3. 2-Dehydropantoate <=> (R)-Pantoate. Reaction R02472.
4. New starting compound: L-Aspartate => beta-Alanine. Reaction R00489.
5. (R)-Pantoate + beta-Alanine => Pantothenate. ATP + (R)-Pantoate + beta-Alanine <=> AMP + Diphosphate + Pantothenate (R02473, EC 6.3.2.1). Catalysed by pantoate--beta-alanine ligase: HZY79_11945.

## Further reactions
  3-Aminopropanal => beta-Alanine. 3-Aminopropanal + NAD+ + H2O <=> beta-Alanine + NADH + H+ (R00904, EC 1.2.1.3). Catalysed by aldehyde dehydrogenase (NAD+): HZY79_09110.
  Acyl-carrier protein => Pantetheine 4'-phosphate + Apo-[acyl-carrier protein]. Acyl-carrier protein + H2O <=> Pantetheine 4'-phosphate + Apo-[acyl-carrier protein] (R01623, EC 3.1.4.14). Catalysed by acyl carrier protein phosphodiesterase: HZY79_14100.
  Pyruvate => (S)-2-Acetolactate. (S)-2-Acetolactate + CO2 <=> 2 Pyruvate (R00226, EC 2.2.1.6). Catalysed by acetolactate synthase I/II/III large subunit: HZY79_10730; acetolactate synthase I/III small subunit: ilvN (HZY79_10740).
  (S)-2-Acetolactate => (R)-2,3-Dihydroxy-3-methylbutanoate. (R)-2,3-Dihydroxy-3-methylbutanoate + NADP+ <=> (S)-2-Acetolactate + NADPH + H+ (R04439, EC 1.1.1.86). Catalysed by ketol-acid reductoisomerase: ilvC (HZY79_10750).
  (R)-2,3-Dihydroxy-3-methylbutanoate => 3-Methyl-2-oxobutanoic acid. (R)-2,3-Dihydroxy-3-methylbutanoate <=> 3-Methyl-2-oxobutanoic acid + H2O (R04441, EC 4.2.1.9). Catalysed by dihydroxy-acid dehydratase: ilvD (HZY79_03405).
  3-Ureidopropionate => beta-Alanine. 3-Ureidopropionate + H2O <=> beta-Alanine + CO2 + Ammonia (R00905, EC 3.5.1.6). Catalysed by beta-ureidopropionase / N-carbamoyl-L-amino-acid hydrolase: HZY79_03670, HZY79_14870.
  Pantetheine => Pantetheine 4'-phosphate. ATP + Pantetheine <=> ADP + Pantetheine 4'-phosphate (R02971, EC 2.7.1.33). Catalysed by type I pantothenate kinase: HZY79_06705.
  N-((R)-Pantothenoyl)-L-cysteine => (R)-4'-Phosphopantothenoyl-L-cysteine. ATP + N-((R)-Pantothenoyl)-L-cysteine <=> ADP + (R)-4'-Phosphopantothenoyl-L-cysteine (R04391, EC 2.7.1.33). Catalysed by type I pantothenate kinase: HZY79_06705.

The pathway described above: Pantothenate and CoA biosynthesis - Rhodoblastus sp. SSC7
KEGG pathway rhj00770
Class: Metabolism > Metabolism of cofactors and vitamins

## Modules complete in this genome
  Valine/isoleucine biosynthesis, pyruvate => valine / 2-oxobutanoate => isoleucine (M00019)
  Coenzyme A biosynthesis, pantothenate => CoA (M00120)
